MapMan bin: RNA biosynthesis > RNA polymerase II-dependent transcription > RNA polymerase-II assembly and nuclear import
Species: Trochodendron aralioides
Database: MapMan bin assignment (PLAZA 5.0)
Identifier: 15.3.1
Parent bin: RNA biosynthesis > RNA polymerase II-dependent transcription
Child terms with annotated genes: RNA biosynthesis > RNA polymerase II-dependent transcription > RNA polymerase-II assembly and nuclear import > assembly factor (RPAP3) (2); RNA biosynthesis > RNA polymerase II-dependent transcription > RNA polymerase-II assembly and nuclear import > nuclear import factor (RIMA) (1); RNA biosynthesis > RNA polymerase II-dependent transcription > RNA polymerase-II assembly and nuclear import > nuclear import factor (GPN1/QQT2) (2); RNA biosynthesis > RNA polymerase II-dependent transcription > RNA polymerase-II assembly and nuclear import > nuclear import factor (GPN2/QQT1) (1); RNA biosynthesis > RNA polymerase II-dependent transcription > RNA polymerase-II assembly and nuclear import > nuclear import factor (GPN3) (1)

RNA biosynthesis > RNA polymerase II-dependent transcription > RNA polymerase-II assembly and nuclear import > assembly factor (RPAP3) (2):
TAR706G0001, TAR633G1496

RNA biosynthesis > RNA polymerase II-dependent transcription > RNA polymerase-II assembly and nuclear import > nuclear import factor (RIMA) (1):
TAR362G0448

RNA biosynthesis > RNA polymerase II-dependent transcription > RNA polymerase-II assembly and nuclear import > nuclear import factor (GPN1/QQT2) (2):
- TAR362G1144
- TAR633G2406

RNA biosynthesis > RNA polymerase II-dependent transcription > RNA polymerase-II assembly and nuclear import > nuclear import factor (GPN2/QQT1) (1):
- TAR381G0970

RNA biosynthesis > RNA polymerase II-dependent transcription > RNA polymerase-II assembly and nuclear import > nuclear import factor (GPN3) (1):
TAR636G0268
